Arginine and proline metabolism in Microbacterium indicum DSM 19969
Subsystem of EMBL GEMs Microbacterium indicum DSM 19969, a genome-scale metabolic model of Microbacterium indicum DSM 19969. It holds 27 reactions and 24 genes.
The model file names no subsystems; reactions are grouped by the subsystem or pathway that their identifiers have in BiGG, VMH, KEGG or MetaCyc, so a group may be only a fragment of its pathway.

1. Acetylornithine deacetylase, EC 3.5.1.16
   N2-Acetyl-L-ornithine + H2O -> Acetate + Ornithine  (cytosol)
   Genes: WP_029149697.1 or WP_029149895.1

2. Ornithine carbamoyltransferase, EC 2.1.3.3
   Carbamoyl phosphate + Ornithine <-> L-Citrulline + H+ + Phosphate  (cytosol)
   Genes: WP_029150677.1

3. Argininosuccinate synthase, EC 6.3.4.5
   L-Aspartate + ATP + L-Citrulline -> AMP + N(omega)-(L-Arginino)succinate + H+ + Diphosphate  (cytosol)
   Genes: WP_029150400.1

4. Argininosuccinate lyase, EC 4.3.2.1
   N(omega)-(L-Arginino)succinate <-> L-Arginine + Fumarate  (cytosol)
   Genes: WP_029150400.1 or WP_029150675.1

5. Ornithine cyclodeaminase, EC 4.3.1.12
   Ornithine -> Ammonium + L-Proline  (cytosol)
   Genes: WP_029150214.1

6. Proline dehydrogenase, EC 1.5.99.8
   Flavin adenine dinucleotide oxidized + L-Proline -> 1-Pyrroline-5-carboxylate + Flavin adenine dinucleotide reduced + H+  (cytosol)
   Genes: WP_029150359.1 or WP_051172230.1

7. 1-pyrroline-5-carboxylate dehydrogenase, EC 1.5.1.12
   1-Pyrroline-5-carboxylate + 2 H2O + Nicotinamide adenine dinucleotide -> L-Glutamate + H+ + Nicotinamide adenine dinucleotide - reduced  (cytosol)
   Genes: WP_029150359.1 or WP_051172230.1

8. N-acetylglutamate synthase, EC 2.3.1.1
   Acetyl-CoA + L-Glutamate -> N-Acetyl-L-glutamate + Coenzyme A + H+  (cytosol)
   Genes: WP_029150087.1 or WP_029150680.1

9. Acetylglutamate kinase, EC 2.7.2.8
   N-Acetyl-L-glutamate + ATP -> N-Acetyl-L-glutamyl 5-phosphate + ADP  (cytosol)
   Genes: WP_029150679.1

10. N-acetyl-g-glutamyl-phosphate reductase, EC 1.2.1.38
   N-Acetyl-L-glutamate 5-semialdehyde + Nicotinamide adenine dinucleotide phosphate + Phosphate <-> N-Acetyl-L-glutamyl 5-phosphate + H+ + Nicotinamide adenine dinucleotide phosphate - reduced  (cytosol)
   Genes: WP_029150681.1

11. Acetylornithine transaminase, EC 2.6.1.11
   N2-Acetyl-L-ornithine + 2-Oxoglutarate <-> N-Acetyl-L-glutamate 5-semialdehyde + L-Glutamate  (cytosol)
   Genes: WP_029150678.1

12. N-acetylornithine deacetylase
   N-Acetyl-L-glutamate 5-semialdehyde + H2O -> Acetate + L-Glutamate 5-semialdehyde  (cytosol)
   Genes: WP_029149697.1 or WP_029149895.1

13. L-glutamate 5-semialdehyde dehydratase (spontaneous)
   L-Glutamate 5-semialdehyde -> 1-Pyrroline-5-carboxylate + H+ + H2O  (cytosol)
   Genes: none (spontaneous)

14. Pyrroline-5-carboxylate reductase, EC 1.5.1.2
   1-Pyrroline-5-carboxylate + 2 H+ + Nicotinamide adenine dinucleotide phosphate - reduced -> Nicotinamide adenine dinucleotide phosphate + L-Proline  (cytosol)
   Genes: WP_029150583.1

15. Pyrroline-5-carboxylate reductase(nadh), EC 1.5.99.8
   1-Pyrroline-5-carboxylate + 2 H+ + Nicotinamide adenine dinucleotide - reduced -> Nicotinamide adenine dinucleotide + L-Proline  (cytosol)
   Genes: WP_029150583.1

16. Glutamate 5-kinase, EC 2.7.2.11
   ATP + L-Glutamate -> ADP + L-Glutamate 5-phosphate  (cytosol)
   Genes: WP_029149812.1

17. Glutamate-5-semialdehyde dehydrogenase, EC 1.2.1.41
   L-Glutamate 5-phosphate + H+ + Nicotinamide adenine dinucleotide phosphate - reduced -> L-Glutamate 5-semialdehyde + Nicotinamide adenine dinucleotide phosphate + Phosphate  (cytosol)
   Genes: WP_029149813.1

18. Glutamate 5 semialdehyde dehydrogenase, EC 1.2.1.41
   L-Glutamate 5-phosphate + H+ + Nicotinamide adenine dinucleotide - reduced -> L-Glutamate 5-semialdehyde + Nicotinamide adenine dinucleotide + Phosphate  (cytosol)
   Genes: WP_029149813.1

19. Ornithine transaminase, EC 2.6.1.13
   2-Oxoglutarate + Ornithine -> L-Glutamate + L-Glutamate 5-semialdehyde  (cytosol)
   Genes: WP_029150498.1

20. Agmatinase, EC 3.5.3.11
   Agmatine + H2O -> Putrescine + Urea  (cytosol)
   Genes: WP_029150601.1

21. Putrescine Transaminase, EC 2.6.1.82
   2-Oxoglutarate + Putrescine -> 4-Aminobutanal + L-Glutamate  (cytosol)

22. Aminobutyraldehyde dehydrogenase, EC 1.2.1.3
   4-Aminobutanal + H2O + Nicotinamide adenine dinucleotide -> 4-Aminobutanoate + 2 H+ + Nicotinamide adenine dinucleotide - reduced  (cytosol)
   Genes: WP_036320515.1

23. 4-aminobutyrate transaminase, EC 2.6.1.19
   4-Aminobutanoate + 2-Oxoglutarate -> L-Glutamate + Succinic semialdehyde  (cytosol)
   Genes: WP_029149451.1

24. Succinate-semialdehyde dehydrogenase (NAD), EC 1.2.1.24
   H2O + Nicotinamide adenine dinucleotide + Succinic semialdehyde -> 2 H+ + Nicotinamide adenine dinucleotide - reduced + Succinate  (cytosol)
   Genes: WP_029149352.1 or WP_029150600.1

25. Succinate-semialdehyde dehydrogenase (NADP), EC 1.2.1.79
   H2O + Nicotinamide adenine dinucleotide phosphate + Succinic semialdehyde -> 2 H+ + Nicotinamide adenine dinucleotide phosphate - reduced + Succinate  (cytosol)
   Genes: WP_029149352.1 or WP_029150359.1

26. Arginine decarboxylase, EC 4.1.1.19
   L-Arginine + H+ -> Agmatine + CO2  (periplasm)

27. Carbamoyl-phosphate synthase (glutamine-hydrolysing), EC 6.3.5.5
   2 ATP + L-Glutamine + H2O + Bicarbonate -> 2 ADP + Carbamoyl phosphate + L-Glutamate + 2 H+ + Phosphate  (cytosol)
   Genes: WP_029149934.1 or WP_029149935.1